RNA biosynthesis > RNA polymerase II-dependent transcription > transcription elongation > SPT6-IWS1 transcription elongation complex
Helianthus annuus, MapMan bin assignment (PLAZA 5.0)

Identifier: 15.3.5.4
Parent bin: RNA biosynthesis > RNA polymerase II-dependent transcription > transcription elongation
Child terms with annotated genes: RNA biosynthesis > RNA polymerase II-dependent transcription > transcription elongation > SPT6-IWS1 transcription elongation complex > component SPT6 (3); RNA biosynthesis > RNA polymerase II-dependent transcription > transcription elongation > SPT6-IWS1 transcription elongation complex > component IWS1 (4)

RNA biosynthesis > RNA polymerase II-dependent transcription > transcription elongation > SPT6-IWS1 transcription elongation complex > component SPT6 (3):
- HanXRQChr06g0177131
- HanXRQChr04g0125591
- HanXRQChr10g0298481

RNA biosynthesis > RNA polymerase II-dependent transcription > transcription elongation > SPT6-IWS1 transcription elongation complex > component IWS1 (4):
HanXRQChr06g0172711 HanXRQChr17g0537641 HanXRQChr17g0537631 HanXRQChr03g0077311
